Pathway: Arginine and proline metabolism - Helicobacter cholecystus
KEGG pathway hcl00330
Organism: Helicobacter cholecystus (Prokaryotes > Bacteria > Campylobacterota > Helicobacter)
The steps and any description are KEGG's general ones. This genome's genes are matched to them by orthology.
Class: Metabolism > Amino acid metabolism

## Proline biosynthesis, glutamate => proline (module M00015, complete in this genome)
Step 1: L-Glutamate => L-Glutamyl 5-phosphate. ATP + L-Glutamate <=> ADP + L-Glutamyl 5-phosphate (R00239, EC 2.7.2.11). Catalysed by glutamate 5-kinase: proB (NCTC13205_01353).
Step 2: L-Glutamyl 5-phosphate => L-Glutamate 5-semialdehyde. L-Glutamate 5-semialdehyde + Orthophosphate + NADP+ <=> L-Glutamyl 5-phosphate + NADPH + H+ (R03313, EC 1.2.1.41). Catalysed by glutamate-5-semialdehyde dehydrogenase: proA (NCTC13205_00434).
Step 3: L-Glutamate 5-semialdehyde <=> (S)-1-Pyrroline-5-carboxylate. L-Glutamate 5-semialdehyde <=> (S)-1-Pyrroline-5-carboxylate + H2O (R03314). Non-enzymatic.
Step 4: (S)-1-Pyrroline-5-carboxylate <=> L-Proline. L-Proline + NADP+ <=> (S)-1-Pyrroline-5-carboxylate + NADPH + H+ (R01251, EC 1.5.1.2). Catalysed by pyrroline-5-carboxylate reductase: proC (NCTC13205_00732).

## Further reactions
L-Arginine => Agmatine. L-Arginine <=> Agmatine + CO2 (R00566, EC 4.1.1.19). Catalysed by arginine decarboxylase: speA (NCTC13205_01050).
(S)-1-Pyrroline-5-carboxylate <=> L-Proline. L-Proline + NAD+ <=> (S)-1-Pyrroline-5-carboxylate + NADH + H+ (R01248, EC 1.5.1.2). Catalysed by pyrroline-5-carboxylate reductase: proC.
Agmatine => N-Carbamoylputrescine. Agmatine + H2O <=> N-Carbamoylputrescine + Ammonia (R01416, EC 3.5.3.12). Catalysed by agmatine deiminase: aguA (NCTC13205_00297).
N-Carbamoylputrescine => Putrescine. N-Carbamoylputrescine + H2O <=> Putrescine + CO2 + Ammonia (R01152, EC 3.5.1.53). Catalysed by N-carbamoylputrescine amidase: NCTC13205_00204.
Carboxyspermidine => Spermidine. Carboxyspermidine <=> Spermidine + CO2 (R09081, EC 4.1.1.96). Catalysed by carboxynorspermidine decarboxylase: NCTC13205_00620.
L-1-Pyrroline-3-hydroxy-5-carboxylate => Hydroxyproline. Hydroxyproline + NAD+ <=> L-1-Pyrroline-3-hydroxy-5-carboxylate + NADH + H+ (R03291, EC 1.5.1.2). Catalysed by pyrroline-5-carboxylate reductase: proC.
L-1-Pyrroline-3-hydroxy-5-carboxylate => Hydroxyproline. Hydroxyproline + NADP+ <=> L-1-Pyrroline-3-hydroxy-5-carboxylate + NADPH + H+ (R03293, EC 1.5.1.2). Catalysed by pyrroline-5-carboxylate reductase: proC.
L-erythro-4-Hydroxyglutamate => (4R)-4-Hydroxy-2-oxoglutarate. L-erythro-4-Hydroxyglutamate + 2-Oxoglutarate <=> (4R)-4-Hydroxy-2-oxoglutarate + L-Glutamate (R05052, EC 2.6.1.1). Catalysed by aspartate aminotransferase: NCTC13205_00476.
Carboxynorspermidine => Norspermidine. Carboxynorspermidine <=> Norspermidine + CO2 (R09082, EC 4.1.1.96). Catalysed by carboxynorspermidine decarboxylase: NCTC13205_00620.

## Modules complete in this genome
Proline biosynthesis, glutamate => proline (M00015)
